Fatty acid degradation - Pandoraea apista
KEGG pathway papi00071
Organism: Pandoraea apista (Prokaryotes > Bacteria > Betaproteobacteria > Pandoraea)
Derived from the reference map by orthology, which does not show that the pathway is active here.
Class: Metabolism > Lipid metabolism

## beta-Oxidation (module M00087, complete in this genome)
Step 1: Palmitoyl-CoA => trans-Hexadec-2-enoyl-CoA. Palmitoyl-CoA + FAD <=> trans-Hexadec-2-enoyl-CoA + FADH2 (R01279, EC 1.3.8.7, 1.3.99.-). Catalysed by acyl-CoA dehydrogenase: SG18_16815; acyl-CoA dehydrogenase: SG18_21650.
Step 2: trans-Hexadec-2-enoyl-CoA <=> (S)-3-Hydroxyhexadecanoyl-CoA. (S)-3-Hydroxyhexadecanoyl-CoA <=> trans-Hexadec-2-enoyl-CoA + H2O (R04738, EC 4.2.1.17). Catalysed by enoyl-CoA hydratase: SG18_06190.
Step 3: (S)-3-Hydroxyhexadecanoyl-CoA <=> 3-Oxopalmitoyl-CoA. (S)-3-Hydroxyhexadecanoyl-CoA + NAD+ <=> 3-Oxopalmitoyl-CoA + NADH + H+ (R04737, EC 1.1.1.35). Catalysed by 3-hydroxyacyl-CoA dehydrogenase: SG18_12970, SG18_21515.
Step 4: 3-Oxopalmitoyl-CoA <=> Tetradecanoyl-CoA + Acetyl-CoA. Tetradecanoyl-CoA + Acetyl-CoA <=> CoA + 3-Oxopalmitoyl-CoA (R03991, EC 2.3.1.16). Catalysed by acetyl-CoA acyltransferase: SG18_12975.
Step 5: Tetradecanoyl-CoA => trans-Tetradec-2-enoyl-CoA. Tetradecanoyl-CoA + FAD <=> trans-Tetradec-2-enoyl-CoA + FADH2 (R03990, EC 1.3.8.7, 1.3.99.-). Catalysed by acyl-CoA dehydrogenase: SG18_16815; acyl-CoA dehydrogenase: SG18_21650.
Step 6: trans-Tetradec-2-enoyl-CoA <=> (S)-3-Hydroxytetradecanoyl-CoA. (S)-3-Hydroxytetradecanoyl-CoA <=> trans-Tetradec-2-enoyl-CoA + H2O (R04740, EC 4.2.1.17). Catalysed by enoyl-CoA hydratase: SG18_06190.
Step 7: (S)-3-Hydroxytetradecanoyl-CoA <=> 3-Oxotetradecanoyl-CoA. (S)-3-Hydroxytetradecanoyl-CoA + NAD+ <=> 3-Oxotetradecanoyl-CoA + NADH (R04739, EC 1.1.1.35). Catalysed by 3-hydroxyacyl-CoA dehydrogenase: SG18_12970, SG18_21515.
Step 8: 3-Oxotetradecanoyl-CoA <=> Lauroyl-CoA + Acetyl-CoA. Lauroyl-CoA + Acetyl-CoA <=> CoA + 3-Oxotetradecanoyl-CoA (R03858, EC 2.3.1.16). Catalysed by acetyl-CoA acyltransferase: SG18_12975.
Step 9: Lauroyl-CoA => 2-trans-Dodecenoyl-CoA. Lauroyl-CoA + FAD <=> 2-trans-Dodecenoyl-CoA + FADH2 (R03857, EC 1.3.8.7, 1.3.99.-). Catalysed by acyl-CoA dehydrogenase: SG18_16815; acyl-CoA dehydrogenase: SG18_21650.
Step 10: 2-trans-Dodecenoyl-CoA <=> (S)-3-Hydroxydodecanoyl-CoA. (S)-3-Hydroxydodecanoyl-CoA <=> 2-trans-Dodecenoyl-CoA + H2O (R04170, EC 4.2.1.17). Catalysed by enoyl-CoA hydratase: SG18_06190.
Step 11: (S)-3-Hydroxydodecanoyl-CoA <=> 3-Oxododecanoyl-CoA. (S)-3-Hydroxydodecanoyl-CoA + NAD+ <=> 3-Oxododecanoyl-CoA + NADH + H+ (R04741, EC 1.1.1.35). Catalysed by 3-hydroxyacyl-CoA dehydrogenase: SG18_12970, SG18_21515.
Step 12: 3-Oxododecanoyl-CoA <=> Decanoyl-CoA + Acetyl-CoA. Decanoyl-CoA + Acetyl-CoA <=> CoA + 3-Oxododecanoyl-CoA (R04742, EC 2.3.1.16). Catalysed by acetyl-CoA acyltransferase: SG18_12975.
Step 13: Decanoyl-CoA => trans-Dec-2-enoyl-CoA. Decanoyl-CoA + FAD <=> trans-Dec-2-enoyl-CoA + FADH2 (R04754, EC 1.3.8.7, 1.3.99.-). Catalysed by acyl-CoA dehydrogenase: SG18_16815; acyl-CoA dehydrogenase: SG18_21650.
Step 14: trans-Dec-2-enoyl-CoA <=> (S)-Hydroxydecanoyl-CoA. (S)-Hydroxydecanoyl-CoA <=> trans-Dec-2-enoyl-CoA + H2O (R04744, EC 4.2.1.17). Catalysed by enoyl-CoA hydratase: SG18_06190.
Step 15: (S)-Hydroxydecanoyl-CoA <=> 3-Oxodecanoyl-CoA. (S)-Hydroxydecanoyl-CoA + NAD+ <=> 3-Oxodecanoyl-CoA + NADH + H+ (R04743, EC 1.1.1.35). Catalysed by 3-hydroxyacyl-CoA dehydrogenase: SG18_12970, SG18_21515.
Step 16: 3-Oxodecanoyl-CoA <=> Octanoyl-CoA + Acetyl-CoA. Octanoyl-CoA + Acetyl-CoA <=> CoA + 3-Oxodecanoyl-CoA (R03778, EC 2.3.1.16). Catalysed by acetyl-CoA acyltransferase: SG18_12975.
Step 17: Octanoyl-CoA => trans-Oct-2-enoyl-CoA. Octanoyl-CoA + FAD <=> trans-Oct-2-enoyl-CoA + FADH2 (R03777, EC 1.3.8.7, 1.3.99.-). Catalysed by acyl-CoA dehydrogenase: SG18_16815; acyl-CoA dehydrogenase: SG18_21650.
Step 18: trans-Oct-2-enoyl-CoA <=> (S)-3-Hydroxyoctanoyl-CoA. (S)-3-Hydroxyoctanoyl-CoA <=> trans-Oct-2-enoyl-CoA + H2O (R04746, EC 4.2.1.17). Catalysed by enoyl-CoA hydratase: SG18_06190.
Step 19: (S)-3-Hydroxyoctanoyl-CoA <=> 3-Oxooctanoyl-CoA. (S)-3-Hydroxyoctanoyl-CoA + NAD+ <=> 3-Oxooctanoyl-CoA + NADH + H+ (R04745, EC 1.1.1.35). Catalysed by 3-hydroxyacyl-CoA dehydrogenase: SG18_12970, SG18_21515.
Step 20: 3-Oxooctanoyl-CoA <=> Hexanoyl-CoA + Acetyl-CoA. Hexanoyl-CoA + Acetyl-CoA <=> CoA + 3-Oxooctanoyl-CoA (R04747, EC 2.3.1.16). Catalysed by acetyl-CoA acyltransferase: SG18_12975.
Step 21: Hexanoyl-CoA => trans-Hex-2-enoyl-CoA. Hexanoyl-CoA + FAD <=> trans-Hex-2-enoyl-CoA + FADH2 (R04751, EC 1.3.8.7, 1.3.99.-). Catalysed by acyl-CoA dehydrogenase: SG18_16815; acyl-CoA dehydrogenase: SG18_21650.
Step 22: trans-Hex-2-enoyl-CoA <=> (S)-Hydroxyhexanoyl-CoA. (S)-Hydroxyhexanoyl-CoA <=> trans-Hex-2-enoyl-CoA + H2O (R04749, EC 4.2.1.17). Catalysed by enoyl-CoA hydratase: SG18_06190.
Step 23: (S)-Hydroxyhexanoyl-CoA <=> 3-Oxohexanoyl-CoA. (S)-Hydroxyhexanoyl-CoA + NAD+ <=> 3-Oxohexanoyl-CoA + NADH + H+ (R04748, EC 1.1.1.35). Catalysed by 3-hydroxyacyl-CoA dehydrogenase: SG18_12970, SG18_21515.
Step 24: 3-Oxohexanoyl-CoA <=> Butanoyl-CoA + Acetyl-CoA. Acetyl-CoA + Butanoyl-CoA <=> CoA + 3-Oxohexanoyl-CoA (R01177, EC 2.3.1.16, 2.3.1.9). Catalysed by acetyl-CoA C-acetyltransferase: SG18_02730, SG18_10930, SG18_21665, SG18_22270, SG18_22295; acetyl-CoA acyltransferase: SG18_12975.
Step 25: Butanoyl-CoA => Crotonoyl-CoA. Butanoyl-CoA + FAD <=> FADH2 + Crotonoyl-CoA (R01175, EC 1.3.8.7, 1.3.99.-). Catalysed by acyl-CoA dehydrogenase: SG18_16815; acyl-CoA dehydrogenase: SG18_21650.
Step 26: Crotonoyl-CoA <=> (S)-3-Hydroxybutanoyl-CoA. (S)-3-Hydroxybutanoyl-CoA <=> Crotonoyl-CoA + H2O (R03026, EC 4.2.1.17). Catalysed by enoyl-CoA hydratase: SG18_06190.
Step 27: (S)-3-Hydroxybutanoyl-CoA <=> Acetoacetyl-CoA. (S)-3-Hydroxybutanoyl-CoA + NAD+ <=> Acetoacetyl-CoA + NADH + H+ (R01975, EC 1.1.1.35). Catalysed by 3-hydroxyacyl-CoA dehydrogenase: SG18_12970, SG18_21515.
Step 28: Acetoacetyl-CoA <=> Acetyl-CoA. 2 Acetyl-CoA <=> CoA + Acetoacetyl-CoA (R00238, EC 2.3.1.16, 2.3.1.9). Catalysed by acetyl-CoA C-acetyltransferase: SG18_02730, SG18_10930, SG18_21665, SG18_22270, SG18_22295; acetyl-CoA acyltransferase: SG18_12975.

## Further reactions
  Hexadecanoic acid <=> Palmitoyl-CoA. ATP + Hexadecanoic acid + CoA <=> AMP + Palmitoyl-CoA + Diphosphate (R01280, EC 6.2.1.3). Catalysed by long-chain-fatty-acid---CoA ligase: SG18_01660, SG18_03550, SG18_21670, SG18_23430, SG18_25890.
  Glutaryl-CoA => Crotonoyl-CoA. Glutaryl-CoA + FAD <=> FADH2 + Crotonoyl-CoA + CO2 (R02487, EC 1.3.8.6). Catalysed by glutaryl-CoA dehydrogenase: SG18_01795.
  Primary alcohol <=> Aldehyde. Primary alcohol + NAD+ <=> Aldehyde + NADH + H+ (R00623, EC 1.1.1.1). Catalysed by S-(hydroxymethyl)glutathione dehydrogenase / alcohol dehydrogenase: SG18_04550; alcohol dehydrogenase, propanol-preferring: SG18_20155; alcohol dehydrogenase: SG18_06715.
  Aldehyde <=> Fatty acid. Aldehyde + NAD+ + H2O <=> Fatty acid + NADH + H+ (R00631, EC 1.2.1.3). Catalysed by aldehyde dehydrogenase (NAD+): SG18_01035, SG18_19275, SG18_24570.
  Oxidized rubredoxin => Reduced rubredoxin. 2 Reduced rubredoxin + NAD+ + H+ <=> 2 Oxidized rubredoxin + NADH (R02000, EC 1.18.1.3). Catalysed by 3-phenylpropionate/trans-cinnamate dioxygenase ferredoxin reductase component: SG18_20970.

## Modules complete in this genome
  beta-Oxidation, acyl-CoA synthesis (M00086)
  beta-Oxidation (M00087)
